Protein modification > phosphorylation > TKL protein kinase superfamily > URK kinase families > protein kinase (URK-2)
Sorghum bicolor, MapMan bin assignment (PLAZA 5.0)

Identifier: 18.4.1.29.2
Parent bin: Protein modification > phosphorylation > TKL protein kinase superfamily > URK kinase families

Genes assigned to this bin (1):
- LOC8073556 (probable receptor-like protein kinase At5g18500)
